Phenylalanine, tyrosine and tryptophan biosynthesis in Pasteurella canis
Subsystem of 753.27 (emmamglass/PATHGENN), a genome-scale metabolic model of Pasteurella canis. It holds 15 reactions and 17 genes.
The model file names no subsystems; reactions are grouped by the subsystem or pathway that their identifiers have in BiGG, VMH, KEGG or MetaCyc, so a group may be only a fragment of its pathway.
Identifiers like pmv:PMCN06_0608 are KEGG genes, often of other species, which seem to stand in for this genome's matching genes.

- Indoleglycerol phosphate <=> indol + Glyceraldehyde3-phosphate in the cytosol. (1S,2R)-1-C-(Indol-3-Yl)Glycerol 3-Phosphate D-Glyceraldehyde-3-Phosphate-Lyase (EC 4.1.2.8, 4.2.1.20), encoded by pmv:PMCN06_0608 or pdag:4362423_00811.
- L-Serine + indol => L-Tryptophan + H2O in the cytosol. L-Serine hydro-lyase (adding indoleglycerol-phosphate) (EC 4.2.1.122, 4.2.1.20), encoded by pmv:PMCN06_0608 or pdag:4362423_00811.
- Shikimate + NADP <=> 3-Dehydroshikimate + NADPH + H+ in the cytosol. Shikimate 5-Dehydrogenase (EC 1.1.1.25, 1.1.1.282), encoded by pmv:PMCN06_1688 or pdag:4362423_01608.
- 5-Dehydroquinate <=> H2O + 3-Dehydroshikimate in the cytosol. 3-DEHYDROQUINATE-DEHYDRATASE-RXN (EC 4.2.1.10), encoded by pdag:4362423_01238.
- 6-deoxy-5-ketofructose 1-phosphate + L-Aspartate4-semialdehyde <=> Hydroxypyruvaldehyde phosphate + 2-Amino-3,7-dideoxy-D-threo-hept-6-ulosonic acid in the cytosol. 2-amino-3,7-dideoxy-D-threo-hept-6-ulosonate synthase (EC 2.2.1.-, 2.2.1.10, 4.1.2.-), encoded by dov:DSCO28_33870.
- Pretyrosine + H+ => H2O + CO2 + L-Phenylalanine in the cytosol. L-Arogenate hydro-lyase (decarboxylating) (EC 4.2.1.51, 4.2.1.91), encoded by pfz:AV641_12280 or pmu:PM0150.
- H2O + Phosphoenolpyruvate + D-Erythrose4-phosphate => Phosphate + DAHP in the cytosol. Dahpsyn-Rxn.N (EC 2.5.1.54, 4.1.2.15), encoded by pmu:PM0665 or pmu:PM0563.
- DAHP => 5-Dehydroquinate + Phosphate in the cytosol. 3-Dehydroquinate-Synthase-Rxn.D (EC 4.2.3.4), encoded by pmu:PM1223.
- Anthranilate + PRPP => N-5-phosphoribosyl-anthranilate + PPi + H+ in the cytosol. ANPRT (EC 2.4.2.18), encoded by daa:AKL17_1428.
- ATP + Shikimate <=> ADP + H+ + 3-phosphoshikimate in the cytosol. ATP:shikimate 3-phosphotransferase (EC 2.7.1.71), encoded by pmu:PM1224.
- 3-phosphoshikimate + Phosphoenolpyruvate => Phosphate + 5-O--1-Carboxyvinyl-3-phosphoshikimate in the cytosol. 3-Phosphoshikimate 1-Carboxyvinyltransferase (EC 2.5.1.19), encoded by pmv:PMCN06_0913.
- 5-O--1-Carboxyvinyl-3-phosphoshikimate => Phosphate + Chorismate in the cytosol. Chorismate Synthase (EC 4.2.3.5), encoded by clap:NCTC11466_01257 or pdag:4362423_00494.
- Chorismate => Prephenate in the cytosol. Chorismate Mutase (EC 5.4.99.5), encoded by pul:NT08PM_0611 or pmu:PM0150.
- Prephenate + H+ => H2O + CO2 + Phenylpyruvate in the cytosol. Prephenate Dehydratase (EC 4.2.1.51, 4.2.1.91), encoded by pfz:AV641_12280 or pmu:PM0150.
- NAD + Prephenate => NADH + CO2 + p-hydroxyphenylpyruvate in the cytosol. Prephenate Dehydrogenase (EC 1.3.1.12), encoded by pul:NT08PM_0611.

Genes: pmu:PM1223, pmv:PMCN06_0608, pdag:4362423_00811, pmv:PMCN06_1688, pdag:4362423_01608, dov:DSCO28_33870, clap:NCTC11466_01257, pdag:4362423_00494, pfz:AV641_12280, pmu:PM0150, pmu:PM0665, pmu:PM0563, pul:NT08PM_0611, pmv:PMCN06_0913, daa:AKL17_1428, pdag:4362423_01238, pmu:PM1224